Cell cycle organisation > germline development
Lonicera japonica, MapMan bin assignment (PLAZA 5.0)

Identifier: 13.7
Parent bin: Cell cycle organisation
Child terms with annotated genes: Cell cycle organisation > germline development > male germ cell division (8); Cell cycle organisation > germline development > gamete fusion (9); Cell cycle organisation > germline development > central cell fertilization (1); Cell cycle organisation > germline development > embryogenesis (6)

Cell cycle organisation > germline development > male germ cell division (8):
Lj4P67T19, Lj2A1082G54, Lj9C559T13, Lj4A67T55, Lj9P406T21, Lj5P172T80, Lj2C75T2, Lj9A560T44

Cell cycle organisation > germline development > gamete fusion (9):
Lj2C581G1, Lj2P580T14, Lj2P586T15, Lj2P586T19, Lj4P858T30, Lj6C680G7, Lj6P787T23, Lj8A237G27, Lj8C237T7

Cell cycle organisation > germline development > central cell fertilization (1):
- Lj8A195G15

Cell cycle organisation > germline development > embryogenesis (6):
Lj2C515T4, Lj3C742T8, Lj4A122T64, Lj4A130G15, Lj5A679G28, Lj7A364T81
